Gut microbiome atlas model msp_0149, a genome-scale metabolic model of unclassified Bacteroides (metagenomic species pangenome msp_0149): subsystems with one or two reactions
The model file names no subsystems; reactions are grouped by the subsystem or pathway that their identifiers have in BiGG, VMH, KEGG or MetaCyc, so a group may be only a fragment of its pathway.

(aminomethyl)phosphonate degradation
- H2O + PPi → 2 Phosphate + 2 H+ in the cytosol. Pyrophosphate phosphohydrolase (EC 3.6.1.1), no gene assigned.

Tropane, piperidine and pyridine alkaloid biosynthesis
- 2 Putrescine ⇌ NH3 + Homospermidine in the cytosol. Putrescine:putrescine 4-aminobutyltransferase (ammonia-forming) (EC 2.5.1.44), no gene assigned.

pyruvate fermentation to acetate and lactate I
- NAD + CoA + Pyruvate → NADH + CO2 + Acetyl-CoA in the cytosol. pyruvate:NAD+ 2-oxidoreductase (CoA-acetylating) (EC 1.2.4.1, 1.8.1.4, 2.3.1.12, 1.2.1.51), no gene assigned.

superoxide radicals degradation
- 2 O2- → O2 + H2O2 in the cytosol. Superoxide:superoxide oxidoreductase (EC 1.15.1.1), no gene assigned.

glucose and glucose-1-phosphate degradation
- H2O + Glucose-1-phosphate → Phosphate + D-Glucose + H+ in the cytosol. D-Glucose-1-phosphate phosphohydrolase (EC 3.1.3.10), no gene assigned.

D-Alanine metabolism
- L-Alanine ⇌ D-Alanine in the cytosol. L-Alanine racemase (EC 5.1.1.1), no gene assigned.
- ATP + 2 D-Alanine → ADP + Phosphate + H+ + Ala-Ala in the cytosol. D-AlanineD-Alanine ligase (ADP-forming) (EC 6.3.2.4), no gene assigned.

superpathway of chorismate metabolism
- H2O + GTP → Formate + H+ + 7,8-Dihydroneopterin 3'-triphosphate in the cytosol. GTP 7,8-8,9-dihydrolase (EC 3.5.4.16), no gene assigned.

S-methyl-5-thio-alpha-D-ribose 1-phosphate degradation II
- MTTL + O-Acetyl-L-homoserine → Acetate + L-Methionine + H+ in the cytosol. O-Acetyl-L-homoserine acetate-lyase (adding methanethiol) (EC 2.5.1.49, 4.2.99.10), no gene assigned.

Phosphonate and phosphinate metabolism
- H2O + Phosphonoacetaldehyde → Phosphate + Acetaldehyde in the cytosol. 2-Phosphonoacetaldehyde phosphonohydrolase (EC 3.11.1.1), no gene assigned.
- Acetyl-CoA + Demethylphosphinothricin ⇌ CoA + N-Adpt in the cytosol. acetyl-CoA:demethylphosphinothricin N-acetyltransferase (EC 2.3.1.-, 2.3.1.183), no gene assigned.

pentose phosphate pathway (oxidative branch) I
- NADP + D-glucose-6-phosphate ⇌ NADPH + H+ + 6-phospho-D-glucono-1-5-lactone in the cytosol. D-Glucose-6-phosphate:NADP+ 1-oxoreductase (EC 1.1.1.49), no gene assigned.

beta-alanine biosynthesis II
- ATP + CoA + H+ + Propionate → PPi + AMP + Propionyl-CoA in the cytosol. Propanoate:CoA ligase (AMP-forming) (EC 6.2.1.17, 6.2.1.1), no gene assigned.

glycerol degradation V
- Phosphoenolpyruvate + Glycerone → Pyruvate + Glycerone-phosphate in the cytosol. Phosphoenolpyruvate:glycerone phosphotransferase (EC 2.7.1.121), no gene assigned.

choline-O-sulfate degradation
- H2O + Choline sulfate → Sulfate + H+ + Choline in the cytosol. Choline sulfate sulfohydrolase (EC 3.1.6.6), no gene assigned.

Synthesis and degradation of ketone bodies
- HMG-CoA ⇌ Acetyl-CoA + Acetoacetate in the cytosol. (S)-3-Hydroxy-3-methylglutaryl-CoA acetoacetate-lyase (EC 4.1.3.4), no gene assigned.
- NAD + (R)-3-Hydroxybutanoate ⇌ NADH + H+ + Acetoacetate in the cytosol. (R)-3-Hydroxybutanoate:NAD+ oxidoreductase (EC 1.1.1.30), no gene assigned.

superpathway of (Kdo)2-lipid A biosynthesis
- D-Arabinose5-phosphate ⇌ D-Ribulose5-phosphate in the cytosol. D-Arabinose-5-phosphate ketol-isomerase (EC 5.3.1.13), no gene assigned.

succinoglycan biosynthesis
- UDP-galactose + Undecaprenylphosphate ⇌ UMP + alpha-D-Galactosyl-diphosphoundecaprenol in the cytosol. UDP galactose:undecaprenyl-phosphate galactose phosphotransferase (EC 2.7.8.6), no gene assigned.

D-arabinose degradation II
- D-Arabinose ⇌ D-Ribulose in the cytosol. D-Arabinose ketol-isomerase (EC 5.3.1.3), no gene assigned.

4-hydroxyphenylacetate degradation
- 4-Hydroxy-2-ketopimelate ⇌ Pyruvate + 4-Oxobutanoate in the cytosol. 4-hydroxy-2-oxo-heptandioate succinate semialdehyde-lyase (EC 4.1.2.-), no gene assigned.

L-idonate degradation
- NADH + H+ + 5-Dehydrogluconate → NAD + GLCN in the cytosol. D-Gluconate:NAD+ 5-oxidoreductase (EC 1.1.1.69), no gene assigned.
- NADPH + H+ + 5-Dehydrogluconate → NADP + GLCN in the cytosol. D-Gluconate:NADP+ 5-oxidoreductase (EC 1.1.1.69), no gene assigned.

sedoheptulose bisphosphate bypass
- ATP + Sedoheptulose7-phosphate → ADP + Sedoheptulose 1,7-bisphosphate in the cytosol. ATP:Sedoheptulose 7-phosphate 1-phosphotransferase (EC 2.7.1.11), no gene assigned.

homospermidine biosynthesis
- Putrescine + Spermidine ⇌ 1,3-Propanediamine + Homospermidine in the cytosol. Spermidine:putrescine 4-aminobutyltransferase (EC 2.5.1.45, 2.5.1.44), no gene assigned.

L-lysine biosynthesis I
- Pyruvate + L-Aspartate4-semialdehyde → 2 H2O + H+ + Dihydrodipicolinate in the cytosol. L-Aspartate-4-semialdehyde hydro-lyase (adding pyruvate and (EC 4.2.1.52), no gene assigned.

Cyanoamino acid metabolism
- H2O + (R)-Amygdalin → D-Glucose + (R)-Prunasin in the cytosol. amygdalin beta-glucosidase (EC 3.2.1.117), no gene assigned.
- H2O + (R)-Prunasin → D-Glucose + Mandelonitrile in the cytosol. (R)-Prunasin beta-D-glucohydrolase (EC 3.2.1.118), no gene assigned.

phenylmercury acetate degradation
- NADP + Hg → NADPH + H+ + Hg2+ in the cytosol. Hg:NADP+ oxidoreductase (EC 1.16.1.1), no gene assigned.

Penicillin and cephalosporin biosynthesis
- H2O + Cephalosporin C → Acetate + H+ + Deacetylcephalosporin C in the cytosol. Cephalosporin-C acetylhdrolase (EC 3.1.1.41), no gene assigned.
- H2O + Penam → H+ + Penicilloic acid in the cytosol. Penicillin hydrolase (EC 3.5.2.6), no gene assigned.

methylglyoxal degradation VI
- NADH + H+ + D-Lactaldehyde → NAD + (R)-1,2-Propanediol in the cytosol. (R)-Propane-1,2-diol:NAD+ oxidoreductase (EC 1.1.1.77), no gene assigned.

Benzoate degradation
- H+ + 4-Carboxymuconolactone ⇌ CO2 + 3-oxoadipate-enol-lactone in the cytosol. 4-Carboxymuconolactone carboxy-lyase (EC 4.1.1.44), no gene assigned.

superpathway of seleno-compound metabolism
- O-Acetyl-L-serine + Selenide ⇌ Acetate + H+ + Selenocysteine in the cytosol. O3-Acetyl-L-serine acetate-lyase (adding hydrogen sulfide) (EC 2.5.1.47), no gene assigned.

Caprolactam degradation
- H2O + 2-Oxepanone → H+ + 6-Hydroxyhexanoate in the cytosol. epsilon-Caprolactone lactonohydrolase (EC 3.1.1.17), no gene assigned.
- FADH2 + 5-Carboxy-2-pentenoyl-CoA → FAD + Adipyl-CoA in the cytosol. dicarboxylate acyl-coa dehydrogenase (c6:0) (EC 1.3.99.-), no gene assigned.

D-Arginine and D-ornithine metabolism
- H2O + NADP + 2,4-Diaminopentanoate ⇌ NADPH + NH3 + H+ + 2-Amino-4-oxopentanoate in the cytosol. D-threo-2,4-diaminopentanoate:NADP+ oxidoreductase(phosphorylating) (EC 1.2.1.12, 1.4.1.12), no gene assigned.

Steroid biosynthesis
- S-Adenosyl-L-methionine + Zymosterol → S-Adenosyl-homocysteine + H+ + Fecosterol in the cytosol. S-Adenosyl-L-methionine:zymosterol C-methyltransferase (EC 2.1.1.41), no gene assigned.
- S-Adenosyl-L-methionine + Cycloartenol → S-Adenosyl-homocysteine + H+ + 24-Methylenecycloartanol in the cytosol. rxn07312 (EC 2.1.1.41), no gene assigned.

lactose degradation II
- H2O + 3-Ketolactose → beta-D-Glucose + 3-Keto-beta-D-galactose in the cytosol. 3-Ketolactose galactohydrolase (EC 3.2.1.23), no gene assigned.

Phenylpropanoid biosynthesis
- H2O + beta-D-Glucosyl-2-coumarinate → D-Glucose + 2-Coumarinate in the cytosol. beta-D-Glucosyl-2-coumarinate glucohydrolase (EC 3.2.1.21), no gene assigned.
- S-Adenosyl-L-methionine + 5-Hydroxyferuloyl-CoA ⇌ S-Adenosyl-homocysteine + H+ + Sinapoyl-CoA in the cytosol. S-adenosyl-L-methionine:caffeoyl-CoA 3-O-methyltransferase (EC 2.1.1.104), no gene assigned.

Chlorocyclohexane and chlorobenzene degradation
- NAD + 2,5-Dichloro-2,5-cyclohexadiene-1,4-diol → NADH + H+ + 2,5-Dichlorohydroquinone in the cytosol. 2,5-dichloro-2,5-cyclohexadiene-1,4-diol:NAD+ oxidoreductase (EC 1.3.1.-), no gene assigned.

poly(ribitol phosphate) wall teichoic acid biosynthesis I (B. subtilis)
- UDP-N-acetyl-D-mannosamine + Undecaprenyl diphospho N-acetyl-glucosamine ⇌ UDP + N-Acetyl-beta-D-mannosaminyl-1,4-N-acetyl-D- glucosaminyldiphosphoundecaprenol in the cytosol. UDP-N-acetyl-D-mannosamine:N-acetyl-beta-D- (EC 2.4.1.187), no gene assigned.

Butirosin and neomycin biosynthesis
- NADH + FMN + H+ → NAD + FMNH2 in the cytosol. FMNH2:NAD+ oxidoreductase (EC 1.5.1.29), no gene assigned.
- NADPH + FMN + H+ → NADP + FMNH2 in the cytosol. FMNH2:NADP+ oxidoreductase (EC 1.5.1.29), no gene assigned.

Biosynthesis of ansamycins
- ribose-5-phosphate + Aminofructose 6-phosphate → Sedoheptulose7-phosphate + Iminoerythrose 4-phosphate in the cytosol. sedoheptulose-7-phosphate:D-glyceraldehyde-3-phosphate (EC 2.2.1.1), no gene assigned.

Biosynthesis of vancomycin group antibiotics
- H+ + Pyridoxamine phosphate + dTDP 1-ester with (6R)-5,6-dihydro-4-hydroxy-6-methyl-5-oxo-2H-pyran ⇌ Pyridoxal phosphate + dTDP-3-amino-2,3,6-trideoxy-D-threo-hexopyranos-4-ulose in the cytosol. rxn04480, no gene assigned.

Naphthalene degradation
- NADH + H+ + 1-Naphthaldehyde → NAD + 1-Naphthalenemethanol in the cytosol. alcohol:NAD+ oxidoreductase (EC 1.1.1.1), no gene assigned.
- NADH + H+ + 2-Naphthaldehyde → NAD + (2-Naphthyl)methanol in the cytosol. alcohol:NAD+ oxidoreductase (EC 1.1.1.1), no gene assigned.

Arachidonic acid metabolism
- 2 GSH + 5(S)-HPETE → H2O + Oxidized glutathione + 5-HETE in the cytosol. Glutathione: 5-HPETE oxidoreductase (EC 1.11.1.9), no gene assigned.
- 2 GSH + 15(S)-HPETE → H2O + Oxidized glutathione + 15(S)-HETE in the cytosol. Glutathione: 15-HPETE oxidoreductase (EC 1.11.1.9), no gene assigned.

colanic acid building blocks biosynthesis
- GDP-4-dehydro-D-rhamnose ⇌ GDP-4-keto-6-L-deoxygalactose in the cytosol. rxn04865 (EC 1.1.1.271), no gene assigned.

adenosylcobalamin biosynthesis II (aerobic)
- S-Adenosyl-homocysteine + H+ + Precorrin 2 → S-Adenosyl-L-methionine + Precorrin 1 in the cytosol. S-adenosyl-L-methionine:precorrin-1 C-methyltransferase (EC 2.1.1.107), no gene assigned.
- S-Adenosyl-homocysteine + H+ + Precorrin 1 → S-Adenosyl-L-methionine + UroporphyrinogenIII in the cytosol. S-adenosyl-L-methionine:uroporphyrinogen-III C-methyltransferase (EC 2.1.1.107), no gene assigned.

glycine betaine biosynthesis IV (from glycine)
- S-Adenosyl-L-methionine + Sarcosine → S-Adenosyl-homocysteine + H+ + Dimethylglycine in the cytosol. S-adenosyl-L-methionine:sarcosine N-methyltransferase (EC 2.1.1.156, 2.1.1.157), no gene assigned.

tetrahydropteridine recycling
- NAD + Tetrahydropteridine → NADH + H+ + Dihydropteridine in the cytosol. 5,6,7,8-tetrahydropteridine:NADH+ oxidoreductase (EC 1.5.1.34), no gene assigned.
- NADP + Tetrahydropteridine → NADPH + H+ + Dihydropteridine in the cytosol. 5,6,7,8-tetrahydropteridine:NADPH+ oxidoreductase (EC 1.5.1.34), no gene assigned.

long-chain fatty acid activation
- ATP + CoA + H+ + Myristic acid → PPi + AMP + Myristoyl-CoA in the cytosol. fatty-acid--CoA ligase (tetradecanoate) (EC 6.2.1.3), no gene assigned.

N-Glycan biosynthesis
- GDP-mannose + Dolichyl phosphate ⇌ GDP + Dolichyl phosphate D-mannose in the cytosol. GDPmannose:dolichyl-phosphate O-beta-D-mannosyltransferase (EC 2.4.1.83), no gene assigned.

S-adenosyl-L-methionine cycle I
- S-Ribosylhomocysteine → Homocysteine + 4-5-dihydroxy-2-3-pentanedione in the cytosol. S-(5-deoxy-D-ribos-5-yl)-L-homocysteine homocysteine-lyase (EC 4.4.1.21), no gene assigned.

Ether lipid metabolism
- Acyl-CoA + 1-Alkyl-sn-glycero-3-phosphate → CoA + 2-Acyl-1-alkyl-sn-glycero-3-phosphate in the cytosol. Acetyl-CoA:1-alkyl-sn-glycero-3-phosphate 2-O-acetyltransferase (EC 2.3.1.51), no gene assigned.

Glycosphingolipid biosynthesis - ganglio series
- H2O + GM2 → N-Acetyl-D-chondrosamine + GM3 in the cytosol. N-Acetyl-D-galactosaminyl-(N-acetylneuraminyl)-D-galactosyl-D- (EC 3.2.1.52), no gene assigned.

UREA CYCLE
- 2 ATP + NH3 + H2CO3 → 2 ADP + Phosphate + H+ + Carbamoylphosphate in the cytosol. rxn07456 (EC 6.3.5.5), no gene assigned.

vancomycin resistance I
- H2O + Ala-Ala ⇌ 2 D-Alanine in the cytosol. D-Ala-D-Ala dipeptidase (EC 3.4.13.22, 3.4.17.14), no gene assigned.

Biosynthesis of unsaturated fatty acids
- NADPH + H+ + 3-Oxostearoyl-CoA → NADP + 3-Hydroxystearoyl-CoA in the cytosol. rxn07573 (EC 1.1.1.-), no gene assigned.

Lipoic acid metabolism
- Octanoyl-ACP + Apoprotein → H+ + ACP + Protein N6-(octanoyl)lysine in the cytosol. octanoyl-[acp]:protein N6-octanoyltransferase (EC 2.3.1.181), no gene assigned.
- 2 S-Adenosyl-L-methionine + 2 S + Protein N6-(octanoyl)lysine → 2 L-Methionine + 2 5'-Deoxyadenosine + Protein N6-(lipoyl)lysine in the cytosol. protein N6-(octanoyl)lysine:sulfur sulfurtransferase (EC 2.8.1.8), no gene assigned.

Aminobenzoate degradation
- Acetyl-CoA + 3-Hydroxy-5-oxohexanoate ⇌ Acetate + 3-Hydroxy-5-oxohexanoyl-CoA in the cytosol. 3-hydroxy-5-oxohexanoyl-CoA:acetate CoA-transferase (EC 2.8.3.8), no gene assigned.

enterobacterial common antigen biosynthesis
- UDP-N-acetylglucosamine + Undecaprenylphosphate ⇌ UMP + Undecaprenyl diphospho N-acetyl-glucosamine in the cytosol. UDP-N-acetylglucosamine:undecaprenylphosphate N-acetylglucosamine -1-phosphate transferase (EC 2.7.8.33), no gene assigned.

superpathway of cytosolic glycolysis (plants), pyruvate dehydrogenase and TCA cycle
- NAD + CoA + 2-Oxoglutarate → NADH + CO2 + Succinyl-CoA in the cytosol. 2-Oxogluterate dehydrogenase (EC 1.2.4.2, 1.8.1.4, 2.3.1.61), no gene assigned.

superpathway of fatty acid biosynthesis II (plant)
- NADH + H+ + (2E)-Hexadecenoyl-[acp] → NAD + Palmitoyl-ACP in the cytosol. enoyl-[acyl-carrier-protein] reductase (NADH) (n-C16:0) (EC 1.3.1.9), no gene assigned.
- H2O + Palmitoyl-ACP → H+ + Palmitate + ACP in the cytosol. fatty-acyl-ACP hydrolase (EC 3.1.2.14), no gene assigned.

palmitate biosynthesis I (animals and fungi)
- NADPH + H+ + (2E)-Hexadecenoyl-[acp] → NADP + Palmitoyl-ACP in the cytosol. enoyl-[acyl-carrier-protein] reductase (NADPH) (n-C16:0) (EC 1.3.1.10), no gene assigned.

superpathway of branched chain amino acid biosynthesis
- NADPH + H+ + 2-Aceto-2-hydroxybutanoate → NADP + 2,3-Dihydroxy-3-methylvalerate in the cytosol. ketol-acid reductoisomerase (2-Acetolactate) (EC 1.1.1.86), no gene assigned.

spermine and spermidine degradation I
- Acetyl-CoA + Spermidine → CoA + H+ + N1-Acetylspermidine in the cytosol. Spermidine acetyltransferase (EC 2.3.1.57), no gene assigned.

superpathway of phospholipid biosynthesis I (bacteria)
- Glycerol-3-phosphate + strcoa → CoA + 1-octadecanoyl-sn-glycerol 3-phosphate in the cytosol. stearoyl-glycerol-3-phosphate O-acyltransferase (EC 2.3.1.15), no gene assigned.

Flavone and flavonol biosynthesis
- H2O + Luteolin 7-O-[beta-D-glucuronosyl-(1->2)-beta-D-glucuronide]-4'-O-beta-D- glucuronide → Glucuronate + Luteolin 7-O-beta-D-diglucuronide in the cytosol. beta-D-glucuronoside glucuronosohydrolase (EC 3.2.1.31), no gene assigned.

1,5-anhydrofructose degradation
- NADPH + H+ + 1,5-Anhydro-D-fructose → NADP + 1,5-Anhydro-D-mannitol in the cytosol. 1,5-anhydro-D-mannitol:NADP+ oxidoreductase (EC 1.1.1.292), no gene assigned.

Drug metabolism - cytochrome P450
- H2O + O2 + Citalopram aldehyde → H2O2 + H+ + Citalopram propionic acid in the cytosol. citalopram aldehyde:oxygen oxidoreductase (EC 1.2.3.1), no gene assigned.
- H2O + Monoethylglycinexylidide ⇌ H+ + 2,6-DMA + N-Ethylglycine in the cytosol. Monoethylglycinexylidide amidohydrolase (EC 3.1.1.1), no gene assigned.

sulfide oxidation III (persulfide dioxygenase)
- H2O + O2 + S-Sulfanylglutathione → GSH + Sulfite in the cytosol. S-sulfanylglutathione:oxygen oxidoreductase (EC 1.13.11.18), no gene assigned.

Chloroalkane and chloroalkene degradation
- NAD + trans-3-Chloro-2-propene-1-ol ⇌ NADH + H+ + 3-Chloroallyl aldehyde in the cytosol. trans-3-Chloro-2-propene-1-ol:NAD+ oxidoreductase (EC 1.1.1.1), no gene assigned.
- NAD + cis-3-Chloro-2-propene-1-ol ⇌ NADH + H+ + cis-3-Chloroallyl aldehyde in the cytosol. cis-3-Chloro-2-propene-1-ol:NAD+ oxidoreductase (EC 1.1.1.1), no gene assigned.

ketogluconate metabolism
- NADP + L-Sorbosonate ⇌ NADPH + H+ + 2,5-diketo-D-gluconate in the cytosol. 2-dehydro-L-idonate:NADP+ 5-oxidoreductase (EC 1.1.1.274), no gene assigned.

Limonene and pinene degradation
- H2O + (4S,7R)-4-Isopropenyl-7-methyl-2-oxo-oxepanone → (3S)-6-Hydroxy-3-isopropenyl-heptanoate in the cytosol. 4-isopropenyl-7-methyloxepan-2-one lactonohydrolase (EC 3.1.1.83), no gene assigned.

ATP biosynthesis
- ADP [cytosol] + Phosphate [cytosol] + 4 H+ [extracellularC] → H2O [cytosol] + ATP [cytosol] + 3 H+ [cytosol]. ATP synthase (four protons for one ATP) (periplasm) (EC 3.6.3.14, 7.1.2.2), no gene assigned.

L-leucine degradation I
- ADP + Phosphate + Isovaleryl-CoA → ATP + CoA + Isovaleric acid in the cytosol. 4-Methyl-2-oxopentanoate:NAD+ oxidoreductase (EC 1.2.1.25), no gene assigned.